Organism: Xylophilus rhododendri. Proteins placed by automatic annotation (unreviewed entries).

Sub-pathway: CoA from (R)-pantothenate
Step 1 of 5: pantothenate kinase (EC 2.7.1.33). Genes: coaX (GT347_07895, A0A857J1X7)
  (R)-pantothenate + ATP = (R)-4'-phosphopantothenate + ADP + H(+) [RHEA:16373]
Step 3 of 5: phosphopantothenoylcysteine decarboxylase (EC 4.1.1.36); phosphopantothenate--cysteine ligase (CTP) (EC 6.3.2.5). Genes: coaBC (GT347_04470, A0A857JBM1)
  N-[(R)-4-phosphopantothenoyl]-L-cysteine + H(+) = (R)-4'-phosphopantetheine + CO2 [RHEA:16793]
  (R)-4'-phosphopantothenate + L-cysteine + CTP = N-[(R)-4-phosphopantothenoyl]-L-cysteine + CMP + diphosphate + H(+) [RHEA:19397]
Step 4 of 5: pantetheine-phosphate adenylyltransferase (EC 2.7.7.3). Genes: coaD (GT347_16390, A0A857J6T2)
  (R)-4'-phosphopantetheine + ATP + H(+) = 3'-dephospho-CoA + diphosphate [RHEA:19801]
Step 5 of 5: dephospho-CoA kinase (EC 2.7.1.24). Genes: coaE (GT347_09185, A0A857J300)
  3'-dephospho-CoA + ATP = ADP + CoA + H(+) [RHEA:18245]

Pathway: coenzyme A biosynthesis (cofactor biosynthesis) in Xylophilus rhododendri.
